Tricarboxylic acid cycle in Megasphaera stantonii

Class: Carbohydrate metabolism. Proteins placed by automatic annotation (unreviewed entries).

Sub-pathway: (S)-malate from fumarate
Step 1 of 1: fumarate hydratase (EC 4.2.1.2). Genes: fumC (DKB62_01630, A0A346AWX9)
  (S)-malate = fumarate + H2O [RHEA:12460]

Sub-pathway: isocitrate from oxaloacetate
Step 1 of 2: citrate synthase (unknown stereospecificity) (EC 2.3.3.16); citrate (Si)-synthase (EC 2.3.3.1). Genes: DKB62_06590 (A0A346AZF8)
  oxaloacetate + acetyl-CoA + H2O = citrate + CoA + H(+) [RHEA:16845]
